Pathway: Biotin metabolism - Azonexus hydrophilus
KEGG pathway ahv00780
Organism: Azonexus hydrophilus (Prokaryotes > Bacteria > Betaproteobacteria > Azonexus)
Projected from a reference pathway through KEGG orthologs, so not all of it need apply to this organism.
Class: Metabolism > Metabolism of cofactors and vitamins

[Pimeloyl-ACP biosynthesis, BioC-BioH pathway, malonyl-ACP => pimeloyl-ACP (module M00572, complete in this genome)]
1) Malonyl-[acyl-carrier protein] => Malonyl-[acp] methyl ester. S-Adenosyl-L-methionine + Malonyl-[acyl-carrier protein] <=> S-Adenosyl-L-homocysteine + Malonyl-[acp] methyl ester (R09543, EC 2.1.1.197). Catalysed by malonyl-CoA O-methyltransferase: AADV58_04490, bioC (AADV58_08055).
2) Malonyl-[acp] methyl ester => 3-Ketoglutaryl-[acp] methyl ester. Malonyl-[acp] methyl ester + Malonyl-[acyl-carrier protein] <=> 3-Ketoglutaryl-[acp] methyl ester + CO2 + Acyl-carrier protein (R10115, EC 2.3.1.179, 2.3.1.41). Catalysed by 3-oxoacyl-[acyl-carrier-protein] synthase I: AADV58_01815; 3-oxoacyl-[acyl-carrier-protein] synthase II: AADV58_01875, fabF (AADV58_09660).
3) 3-Ketoglutaryl-[acp] methyl ester => 3-Hydroxyglutaryl-[acp] methyl ester. 3-Ketoglutaryl-[acp] methyl ester + NADPH + H+ <=> 3-Hydroxyglutaryl-[acp] methyl ester + NADP+ (R10116, EC 1.1.1.100). Catalysed by 3-oxoacyl-[acyl-carrier protein] reductase: AADV58_00705, fabG (AADV58_01800), fabG (AADV58_09650).
4) 3-Hydroxyglutaryl-[acp] methyl ester => Enoylglutaryl-[acp] methyl ester. 3-Hydroxyglutaryl-[acp] methyl ester <=> Enoylglutaryl-[acp] methyl ester + H2O (R10117, EC 4.2.1.59). Catalysed by 3-hydroxyacyl-[acyl-carrier-protein] dehydratase: fabZ (AADV58_10980).
5) Enoylglutaryl-[acp] methyl ester => Glutaryl-[acp] methyl ester. Enoylglutaryl-[acp] methyl ester + NADPH + H+ <=> Glutaryl-[acp] methyl ester + NADP+ (R10118, EC 1.3.1.10). Catalysed by enoyl-[acyl-carrier protein] reductase I: fabI (AADV58_09195), fabI (AADV58_13670).
6) Glutaryl-[acp] methyl ester => 3-Ketopimeloyl-[acp] methyl ester. Glutaryl-[acp] methyl ester + Malonyl-[acyl-carrier protein] <=> 3-Ketopimeloyl-[acp] methyl ester + CO2 + Acyl-carrier protein (R10119, EC 2.3.1.179, 2.3.1.41). Catalysed by 3-oxoacyl-[acyl-carrier-protein] synthase I: AADV58_01815; 3-oxoacyl-[acyl-carrier-protein] synthase II: AADV58_01875, fabF.
7) 3-Ketopimeloyl-[acp] methyl ester => 3-Hydroxypimeloyl-[acp] methyl ester. 3-Ketopimeloyl-[acp] methyl ester + NADPH + H+ <=> 3-Hydroxypimeloyl-[acp] methyl ester + NADP+ (R10120, EC 1.1.1.100). Catalysed by 3-oxoacyl-[acyl-carrier protein] reductase: AADV58_00705, fabG.
8) 3-Hydroxypimeloyl-[acp] methyl ester => Enoylpimeloyl-[acp] methyl ester. 3-Hydroxypimeloyl-[acp] methyl ester <=> Enoylpimeloyl-[acp] methyl ester + H2O (R10121, EC 4.2.1.59). Catalysed by 3-hydroxyacyl-[acyl-carrier-protein] dehydratase: fabZ.
9) Enoylpimeloyl-[acp] methyl ester => Pimeloyl-[acyl-carrier protein] methyl ester. Enoylpimeloyl-[acp] methyl ester + NADPH + H+ <=> Pimeloyl-[acyl-carrier protein] methyl ester + NADP+ (R10122, EC 1.3.1.10). Catalysed by enoyl-[acyl-carrier protein] reductase I: fabI.
10) Pimeloyl-[acyl-carrier protein] methyl ester => Pimeloyl-[acyl-carrier protein]. Pimeloyl-[acyl-carrier protein] methyl ester + H2O <=> Pimeloyl-[acyl-carrier protein] + Methanol (R09725, EC 3.1.1.85). Catalysed by pimeloyl-[acyl-carrier protein] methyl ester esterase: AADV58_08060.

[Biotin biosynthesis, pimeloyl-ACP/CoA => biotin (module M00123, complete in this genome)]
1) Pimeloyl-[acyl-carrier protein] => 8-Amino-7-oxononanoate. Pimeloyl-[acyl-carrier protein] + L-Alanine <=> 8-Amino-7-oxononanoate + Acyl-carrier protein + CO2 (R10124, EC 2.3.1.47). Catalysed by 8-amino-7-oxononanoate synthase: bioF (AADV58_08065).
2) New starting compound: Pimeloyl-CoA => 8-Amino-7-oxononanoate. Pimeloyl-CoA + L-Alanine <=> 8-Amino-7-oxononanoate + CoA + CO2 (R03210, EC 2.3.1.47). Catalysed by 8-amino-7-oxononanoate synthase: bioF.
3) 8-Amino-7-oxononanoate => 7,8-Diaminononanoate. S-Adenosyl-L-methionine + 8-Amino-7-oxononanoate <=> S-Adenosyl-4-methylthio-2-oxobutanoate + 7,8-Diaminononanoate (R03231, EC 2.6.1.62). Catalysed by adenosylmethionine---8-amino-7-oxononanoate aminotransferase: bioA (AADV58_08080).
4) 7,8-Diaminononanoate => Dethiobiotin. ATP + 7,8-Diaminononanoate + CO2 <=> ADP + Orthophosphate + Dethiobiotin (R03182, EC 6.3.3.3). Catalysed by dethiobiotin synthetase: bioD (AADV58_08050).
5) Dethiobiotin => Biotin. Dethiobiotin + Sulfur donor + 2 S-Adenosyl-L-methionine + 2 e- + 2 H+ <=> Biotin + 2 L-Methionine + 2 5'-Deoxyadenosine (R01078, EC 2.8.1.6). Catalysed by biotin synthase: bioB (AADV58_04485).

[Further reactions]
8-Amino-7-(carboxyamino)nonanoate => Dethiobiotin. 8-Amino-7-(carboxyamino)nonanoate + ATP <=> Dethiobiotin + ADP + Orthophosphate (R12934, EC 6.3.3.3). Catalysed by dethiobiotin synthetase: bioD.
Biotin => Biotinyl-5'-AMP. ATP + Biotin <=> Diphosphate + Biotinyl-5'-AMP (R01074, EC 6.3.4.15). Catalysed by BirA family transcriptional regulator, biotin operon repressor / biotin---[acetyl-CoA-carboxylase] ligase: AADV58_03340.
Biotinyl-5'-AMP => Holo-[carboxylase]. Biotinyl-5'-AMP + Apo-[carboxylase] <=> AMP + Holo-[carboxylase] (R05145, EC 6.3.4.15). Catalysed by BirA family transcriptional regulator, biotin operon repressor / biotin---[acetyl-CoA-carboxylase] ligase: AADV58_03340.

[Modules complete in this genome]
Biotin biosynthesis, pimeloyl-ACP/CoA => biotin (M00123)
Pimeloyl-ACP biosynthesis, BioC-BioH pathway, malonyl-ACP => pimeloyl-ACP (M00572)
